A KEGG organism pathway
Organism: Alistipes senegalensis (Prokaryotes > Bacteria > Bacteroidota > Alistipes)
Genes are placed on KEGG's reference pathway by orthology. The organism may not use every step.
Only part of this genome's gene assignments is listed here.

## Reaction sequence 1 (genes listed for only part of it)
(1) D-Fructose 6-phosphate + D-Glyceraldehyde 3-phosphate <=> D-Erythrose 4-phosphate + D-Xylulose 5-phosphate. Reaction R01067.
(2) D-Erythrose 4-phosphate + D-Fructose 6-phosphate <=> Sedoheptulose 7-phosphate + D-Glyceraldehyde 3-phosphate. Sedoheptulose 7-phosphate + D-Glyceraldehyde 3-phosphate <=> D-Erythrose 4-phosphate + D-Fructose 6-phosphate (R08575, EC 2.2.1.2). Catalysed by transaldolase: fsa (NQ519_10260).
(3) Sedoheptulose 7-phosphate + D-Glyceraldehyde 3-phosphate <=> D-Ribose 5-phosphate + D-Xylulose 5-phosphate. Reaction R01641.
(4) D-Xylulose 5-phosphate <=> D-Ribulose 5-phosphate. D-Ribulose 5-phosphate <=> D-Xylulose 5-phosphate (R01529, EC 5.1.3.1). Catalysed by ribulose-phosphate 3-epimerase: rpe (NQ519_01840).
(5) D-Ribulose 5-phosphate <=> D-Ribose 5-phosphate. D-Ribose 5-phosphate <=> D-Ribulose 5-phosphate (R01056, EC 5.3.1.6). Catalysed by ribose 5-phosphate isomerase B: rpiB (NQ519_01985).

## Further reactions
  D-Fructose 6-phosphate => D-Fructose 1,6-bisphosphate. ATP + D-Fructose 6-phosphate <=> ADP + D-Fructose 1,6-bisphosphate (R00756, EC 2.7.1.11). Catalysed by 6-phosphofructokinase 1: pfkA (NQ519_03300).
  D-Ribose <=> D-Ribose 5-phosphate. ATP + D-Ribose <=> ADP + D-Ribose 5-phosphate (R01051, EC 2.7.1.15). Catalysed by ribokinase: rbsK (NQ519_12290).
  2-Deoxy-D-ribose 5-phosphate <=> D-Glyceraldehyde 3-phosphate. 2-Deoxy-D-ribose 5-phosphate <=> D-Glyceraldehyde 3-phosphate + Acetaldehyde (R01066, EC 4.1.2.4). Catalysed by deoxyribose-phosphate aldolase: deoC (NQ519_07985).
  Deoxyribose <=> 2-Deoxy-D-ribose 5-phosphate. 2-Deoxy-D-ribose 5-phosphate + ADP <=> Deoxyribose + ATP (R02750, EC 2.7.1.15). Catalysed by ribokinase: rbsK.

Name of this pathway: Pentose phosphate pathway - Alistipes senegalensis
KEGG pathway asen00030
Class: Metabolism > Carbohydrate metabolism

The pentose phosphate pathway is a process of glucose turnover that produces NADPH as reducing equivalents and pentoses as essential parts of nucleotides. There are two different phases in the pathway. One is irreversible oxidative phase in which glucose-6P is converted to ribulose-5P by oxidative decarboxylation, and NADPH is generated. The other is reversible non-oxidative phase in which phosphorylated sugars are interconverted to generate xylulose-5P, ribulose-5P, and ribose-5P. Phosphoribosyl pyrophosphate (PRPP) formed from ribose-5P is an activated compound used in the biosynthesis of histidine and purine/pyrimidine nucleotides. This pathway map also shows the Entner-Doudoroff pathway where 6-P-gluconate is dehydrated and then cleaved into pyruvate and glyceraldehyde-3P.

## Modules complete in this genome
  Pentose phosphate pathway, non-oxidative phase, fructose-6P => ribose-5P (M00007)
